Organism: Methanococcoides burtonii DSM 6242. Proteins placed by automatic annotation (unreviewed entries).

Sub-pathway: (R,R)-butane-2,3-diol from pyruvate
Step 2 of 3: acetolactate decarboxylase (EC 4.1.1.5). Genes: Mbur_1014 (Q12X73)
  (2S)-2-acetolactate + H(+) = (R)-acetoin + CO2 [RHEA:21580]

Pathway: (R,R)-butane-2,3-diol biosynthesis (polyol metabolism) in Methanococcoides burtonii DSM 6242.
